A KEGG organism pathway
Organism: Oratosquilla oratoria (Japanese mantis shrimp) (Eukaryotes > Animals > other Arthropods > Crustaceans)
The steps and any description are KEGG's general ones. This genome's genes are matched to them by orthology.
Only part of this genome's gene assignments is listed here.

## Genes
- PolD1 (143027745): DNA polymerase delta subunit 1 [K02327; EC 2.7.7.7]
- mtSSB (143035780): single-strand DNA-binding protein [K03111]
- 143026225: uncharacterized protein LOC143026225 isoform X1 [K03504]
- PCNA (143026434): proliferating cell nuclear antigen [K04802]
- RPA1 (143019589): replication factor A1 [K07466]
- spel1 (143038823): DNA mismatch repair protein MSH2 [K08735]
- 143033848: DNA mismatch repair protein MSH3 [K08736]
- Msh6 (143020930): DNA mismatch repair protein MSH6 [K08737]
- 143018076: replication factor A3 [K10740]
- DNAlig1 (143024297): DNA ligase 1 [K10747; EC 6.5.1.1, 6.5.1.6, 6.5.1.7]
- Gnf1 (143025355): replication factor C subunit 1 [K10754]
- RfC4 (143029701): replication factor C subunit 2/4 [K10755]
- 143037489: replication factor C subunit 2/4 [K10755]
- RfC3 (143022408): replication factor C subunit 3/5 [K10756]
- RfC38 (143032782): replication factor C subunit 3/5 [K10756]
- Pms2 (143023321): DNA mismatch repair protein PMS2 [K10858]

Name of this pathway: Mismatch repair - Oratosquilla oratoria (Japanese mantis shrimp)
KEGG pathway oot03430
Class: Genetic Information Processing > Replication and repair

DNA mismatch repair (MMR) is a highly conserved biological pathway that plays a key role in maintaining genomic stability. MMR corrects DNA mismatches generated during DNA replication, thereby preventing mutations from becoming permanent in dividing cells. MMR also suppresses homologous recombination and was recently shown to play a role in DNA damage signaling. Defects in MMR are associated with genome-wide instability, predisposition to certain types of cancer including HNPCC, resistance to certain chemotherapeutic agents, and abnormalities in meiosis and sterility in mammalian systems. The Escherichia coli MMR pathway has been extensively studied and is well characterized. In E. coli, the mismatch-activated MutS-MutL-ATP complex licenses MutH to incise the nearest unmethylated GATC sequence. UvrD and an exonuclease generate a gap. This gap is filled by pol III and DNA ligase. The GATC sites are then methylated by Dam. Several human MMR proteins have been identified based on their homology to E. coli MMR proteins. These include human homologs of MutS and MutL. Although E. coli MutS and MutL proteins are homodimers, human MutS and MutL homologs are heterodimers. The role of hemimethylated dGATC sites as a signal for strand discrimination is not conserved from E. coli to human. Human MMR is presumed to be nick-directed in vivo, and is thought to discriminate daughter and template strands using a strand-specific nick.
